Organism: Vespula vulgaris. Proteins placed by automatic annotation (unreviewed entries).

Member: tryptophan 2,3-dioxygenase (EC 1.13.11.11). Genes: HZH66_005957 (A0A834NAY4)
  L-tryptophan + O2 = N-formyl-L-kynurenine [RHEA:24536]

Pathway: ommochrome biosynthesis (pigment biosynthesis) in Vespula vulgaris.
